7-cyano-7-deazaguanine biosynthesis in Mesobacillus selenatarsenatis SF-1

Class: Purine metabolism. Proteins placed by automatic annotation (unreviewed entries).

Member: 6-carboxytetrahydropterin synthase (EC 4.1.2.50). Genes: SAMD00020551_1665 (A0A0A8X0L0)
  7,8-dihydroneopterin 3'-triphosphate + H2O = 6-carboxy-5,6,7,8-tetrahydropterin + triphosphate + acetaldehyde + 2 H(+) [RHEA:27966]
Member: 7-carboxy-7-deazaguanine synthase (EC 4.3.99.3). Genes: queE (SAMD00020551_1666, A0A0A8X5V7)
  6-carboxy-5,6,7,8-tetrahydropterin + H(+) = 7-carboxy-7-carbaguanine + NH4(+) [RHEA:27974]
Member: 7-cyano-7-deazaguanine synthase (EC 6.3.4.20). Genes: queC (SAMD00020551_1664, A0A0A8X2P0)
  7-carboxy-7-carbaguanine + NH4(+) + 2 ATP = 7-cyano-7-carbaguanine + 2 AMP + 2 diphosphate + 2 H(+) [RHEA:27982]
